Propanoate metabolism - Amyelois transitella (navel orangeworm)
KEGG pathway atra00640
Organism: Amyelois transitella (navel orangeworm) (Eukaryotes > Animals > Insects > Lepidoptera)
Projected from a reference pathway through KEGG orthologs, so not all of it need apply to this organism.
Only part of this genome's gene assignments is listed here.
Class: Metabolism > Carbohydrate metabolism

## Malonate semialdehyde pathway, propanoyl-CoA => acetyl-CoA (module M00013, complete in this genome)
1. Propanoyl-CoA <=> Propenoyl-CoA. Electron-transferring flavoprotein + Propanoyl-CoA <=> Reduced electron-transferring flavoprotein + Propenoyl-CoA (R04432, EC 1.3.8.1). Catalysed by butyryl-CoA dehydrogenase: Arc42 (106137098).
2. Propenoyl-CoA <=> 3-Hydroxypropionyl-CoA. 3-Hydroxypropionyl-CoA <=> Propenoyl-CoA + H2O (R03045, EC 4.2.1.17). Catalysed by enoyl-CoA hydratase: Echs1 (106142489); enoyl-CoA hydratase / long-chain 3-hydroxyacyl-CoA dehydrogenase: Mtpalpha (106133640).
3. 3-Hydroxypropionyl-CoA => 3-Hydroxypropanoate. 3-Hydroxypropanoate + CoA <=> 3-Hydroxypropionyl-CoA + H2O (R03158, EC 3.1.2.4). Catalysed by 3-hydroxyisobutyryl-CoA hydrolase: Hibch (106132491).
4. 3-Hydroxypropanoate <=> 3-Oxopropanoate. 3-Hydroxypropanoate + NAD+ <=> 3-Oxopropanoate + NADH + H+ (R01608, EC 1.1.1.59). Catalysed by 3-hydroxyisobutyrate/3-hydroxypropionate dehydrogenase: hibadh (106142661).
5. 3-Oxopropanoate => Acetyl-CoA. 3-Oxopropanoate + CoA + NAD+ <=> Acetyl-CoA + CO2 + NADH + H+ (R00705, EC 1.2.1.18, 1.2.1.27). Catalysed by malonate-semialdehyde dehydrogenase (acetylating) / methylmalonate-semialdehyde dehydrogenase: 106139510. Alternatively: 3-Oxopropanoate + CoA + NADP+ <=> Acetyl-CoA + CO2 + NADPH + H+ (R00706, EC 1.2.1.18). Catalysed by malonate-semialdehyde dehydrogenase (acetylating) / methylmalonate-semialdehyde dehydrogenase: 106139510.

## Further reactions
* Propanoyl-CoA <=> Propionyladenylate. Propionyladenylate + CoA <=> AMP + Propanoyl-CoA (R00926, EC 6.2.1.1, 6.2.1.17). Catalysed by acetyl-CoA synthetase: AcCoAS (106133998); propionyl-CoA synthetase: 106131536.
* Propionyladenylate <=> Propanoate. ATP + Propanoate <=> Diphosphate + Propionyladenylate (R01354, EC 6.2.1.1, 6.2.1.17). Catalysed by acetyl-CoA synthetase: AcCoAS; propionyl-CoA synthetase: 106131536.
* Thiamin diphosphate + 2-Oxobutanoate => 2-(alpha-Hydroxypropyl)thiamine diphosphate. 2-Oxobutanoate + Thiamin diphosphate <=> 2-(alpha-Hydroxypropyl)thiamine diphosphate + CO2 (R10996, EC 1.2.4.4). Catalysed by 2-oxoisovalerate dehydrogenase E1 component subunit alpha: BckdhA (106134090); 2-oxoisovalerate dehydrogenase E1 component subunit beta: BckdhB (106130275).
* 2-(alpha-Hydroxypropyl)thiamine diphosphate + Enzyme N6-(lipoyl)lysine <=> Enzyme N6-(S-propyldihydrolipoyl)lysine + Thiamin diphosphate (R10997, EC 1.2.4.4). Catalysed by 2-oxoisovalerate dehydrogenase E1 component subunit alpha: BckdhA; 2-oxoisovalerate dehydrogenase E1 component subunit beta: BckdhB.
* Enzyme N6-(S-propyldihydrolipoyl)lysine => Enzyme N6-(dihydrolipoyl)lysine + Propanoyl-CoA. Propanoyl-CoA + Enzyme N6-(dihydrolipoyl)lysine <=> CoA + Enzyme N6-(S-propyldihydrolipoyl)lysine (R10998, EC 2.3.1.168). Catalysed by 2-oxoisovalerate dehydrogenase E2 component (dihydrolipoyl transacylase): 106134102.
* Enzyme N6-(dihydrolipoyl)lysine => Enzyme N6-(lipoyl)lysine. Enzyme N6-(dihydrolipoyl)lysine + NAD+ <=> Enzyme N6-(lipoyl)lysine + NADH + H+ (R07618, EC 1.8.1.4). Catalysed by dihydrolipoyl dehydrogenase: DLDH (106133271).
* beta-Alanine <=> 3-Oxopropanoate. beta-Alanine + 2-Oxoglutarate <=> 3-Oxopropanoate + L-Glutamate (R00908, EC 2.6.1.19). Catalysed by 4-aminobutyrate aminotransferase / (S)-3-amino-2-methylpropionate transaminase: Gabat (106131898).
* Acetyl-CoA => Malonyl-CoA. ATP + Acetyl-CoA + HCO3- <=> ADP + Orthophosphate + Malonyl-CoA (R00742, EC 6.4.1.2). Catalysed by acetyl-CoA carboxylase / biotin carboxylase 1: ACC (106131003).
* (S)-Methylmalonate semialdehyde => Propanoyl-CoA. (S)-Methylmalonate semialdehyde + CoA + NAD+ <=> Propanoyl-CoA + CO2 + NADH + H+ (R00935, EC 1.2.1.27). Catalysed by malonate-semialdehyde dehydrogenase (acetylating) / methylmalonate-semialdehyde dehydrogenase: 106139510.
* Succinate <=> Succinyl-CoA. GTP + Succinate + CoA <=> GDP + Orthophosphate + Succinyl-CoA (R00432, EC 6.2.1.4). Catalysed by succinyl-CoA synthetase alpha subunit: Scsalpha1 (106131653).
* 2-Hydroxybutanoic acid <=> 2-Oxobutanoate. 2-Hydroxybutanoic acid + NAD+ <=> 2-Oxobutanoate + NADH + H+ (R01000, EC 1.1.1.27). Catalysed by L-lactate dehydrogenase: Ldh (106133877).

## Modules complete in this genome
* Malonate semialdehyde pathway, propanoyl-CoA => acetyl-CoA (M00013)
